# Viral life cycle - HIV-1 - Dermabacter vaginalis
KEGG pathway dva03250
Organism: Dermabacter vaginalis (Prokaryotes > Bacteria > Actinomycetota > Dermabacter)
Projected from a reference pathway through KEGG orthologs, so not all of it need apply to this organism.
Only part of this genome's gene assignments is listed here.
Class: Genetic Information Processing > Information processing in viruses

## Genes
DAD186_01230: peptidylprolyl isomerase [K03767; EC 5.2.1.8]
